Threonine and Lysine Metabolism in Streptococcus pseudoporcinus LQ 940 04
Subsystem of EMBL GEMs Streptococcus pseudoporcinus LQ 940 04, a genome-scale metabolic model of Streptococcus pseudoporcinus LQ 940 04. It holds 9 reactions and 10 genes.
The model file names no subsystems; reactions are grouped by the subsystem or pathway that their identifiers have in BiGG, VMH, KEGG or MetaCyc, so a group may be only a fragment of its pathway.

reaction | equation | compartment | EC | gene rule | PMID
Aspartate kinase | L-Aspartate + ATP <-> 4-Phospho-L-aspartate + ADP | cytosol | 2.7.2.4 | EL147_RS04260 | -
Aspartate-semialdehyde dehydrogenase | L-Aspartate 4-semialdehyde + NADP+ + Phosphate <-> 4-Phospho-L-aspartate + H+ + NADPH | cytosol | 1.2.1.11 | EL147_RS01225 | -
L-allo-threonine dehydrogenase | L-Allo-threonine + NADP+ <-> L-2-Amino-3-oxobutanoate + H+ + NADPH | cytosol | 1.1.1.381 | EL147_RS00890 or EL147_RS02255 | -
Homoserine dehydrogenase (NADPH) | L-Homoserine + NADP+ <-> L-Aspartate 4-semialdehyde + H+ + NADPH | cytosol | 1.1.1.3 | EL147_RS00720 | -
Homoserine kinase | ATP + L-Homoserine -> ADP + H+ + O-Phospho-L-homoserine | cytosol | 2.7.1.39 | thrB | -
Threonine synthase | H2O + O-Phospho-L-homoserine -> Phosphate + L-Threonine | cytosol | 4.2.3.1 | thrC | -
Succinyl-diaminopimelate desuccinylase | H2O + N-Succinyl-LL-2,6-diaminoheptanedioate -> LL-2,6-Diaminoheptanedioate + Succinate | cytosol | 3.5.1.18 | EL147_RS03665 or pepV or EL147_RS05430 | -
Succinyldiaminopimelate transaminase | 2-Oxoglutarate + N-Succinyl-LL-2,6-diaminoheptanedioate <-> L-Glutamate + N-Succinyl-2-L-amino-6-oxoheptanedioate | cytosol | 2.6.1.17 | - | -
Tetrahydrodipicolinate succinylase | H2O + Succinyl-CoA + 2,3,4,5-Tetrahydrodipicolinate -> CoA + N-Succinyl-2-L-amino-6-oxoheptanedioate | cytosol | 2.3.1.117 | - | -

Genes: EL147_RS01225, EL147_RS04260, EL147_RS00890, EL147_RS02255, EL147_RS00720, thrB, EL147_RS03665, pepV, EL147_RS05430, thrC